Glycolysis in Sagittula stellata E-37

Class: Carbohydrate degradation. Proteins placed by automatic annotation (unreviewed entries).

Sub-pathway: D-glyceraldehyde 3-phosphate and glycerone phosphate from D-glucose
Step 2 of 4: glucose-6-phosphate isomerase (EC 5.3.1.9). Genes: pgi (SSE37_06919, A3K6J9), SSE37_05607 (A3K9G2)
  alpha-D-glucose 6-phosphate = beta-D-fructose 6-phosphate [RHEA:11816]

Sub-pathway: D-glyceraldehyde 3-phosphate from glycerone phosphate
Step 1 of 1: triose-phosphate isomerase (EC 5.3.1.1). Genes: tpiA (SSE37_04230, A3K1M6)
  D-glyceraldehyde 3-phosphate = dihydroxyacetone phosphate [RHEA:18585]

Sub-pathway: pyruvate from D-glyceraldehyde 3-phosphate
Step 2 of 5: phosphoglycerate kinase (EC 2.7.2.3). Genes: pgk (SSE37_07968, A3JZ25)
  (2R)-3-phosphoglycerate + ATP = (2R)-3-phospho-glyceroyl phosphate + ADP [RHEA:14801]
Step 3 of 5: phosphoglycerate mutase (2,3-diphosphoglycerate-dependent) (EC 5.4.2.11); phosphoglycerate mutase (2,3-diphosphoglycerate-independent) (EC 5.4.2.12). Genes: gpmI (SSE37_15888, A3KAC9)
  (2R)-2-phosphoglycerate = (2R)-3-phosphoglycerate [RHEA:15901]
Step 4 of 5: phosphopyruvate hydratase (EC 4.2.1.11). Genes: eno (SSE37_07483, A3JYS8)
  (2R)-2-phosphoglycerate = phosphoenolpyruvate + H2O [RHEA:10164]
Step 5 of 5: pyruvate kinase (EC 2.7.1.40). Genes: SSE37_20142 (A3JXW6)
  pyruvate + ATP = phosphoenolpyruvate + ADP + H(+) [RHEA:18157]

Not placed at a step:
Other members. Genes: SSE37_07908 (A3JZ13)
